MapMan bin: Phytohormone action > cytokinin > conjugation and degradation > UDP-dependent glycosyl transferase
Species: Durio zibethinus
Database: MapMan bin assignment (PLAZA 5.0)
Identifier: 11.4.3.1
Parent bin: Phytohormone action > cytokinin > conjugation and degradation

Genes assigned to this bin (2):
- Duzib093G0862
- Duzib093G0372
